Regulon: Lj1g3v2608040 targets (part 2 of 2)
Species: Lotus japonicus
Database: PlantRegMap
Method: promoter motif matches that lie in conserved elements or pass the FunTFBS conservation filter

Targets with a motif in a conserved element, continued:
Lj0g3v0313149 Lj0g3v0313159 Lj0g3v0313189 Lj0g3v0313199 Lj0g3v0313229 Lj0g3v0313319 Lj0g3v0313349 Lj0g3v0313359 Lj0g3v0313379 Lj0g3v0313469 Lj0g3v0313489 Lj0g3v0313499 Lj0g3v0313509 Lj0g3v0313519 Lj0g3v0313529 Lj0g3v0313539 Lj0g3v0313639 Lj0g3v0313669 Lj0g3v0313739 Lj0g3v0313759 Lj0g3v0313849 Lj0g3v0313869 Lj0g3v0313889 Lj0g3v0314139 Lj0g3v0314159
Lj0g3v0314179 Lj0g3v0314189 Lj0g3v0314199 Lj0g3v0314419 Lj0g3v0314449 Lj0g3v0314459 Lj0g3v0314559 Lj0g3v0314589 Lj0g3v0314609 Lj0g3v0314649 Lj0g3v0314689 Lj0g3v0314739 Lj0g3v0314769 Lj0g3v0314779 Lj0g3v0314789 Lj0g3v0314819 Lj0g3v0314869 Lj0g3v0314909 Lj0g3v0314919 Lj0g3v0314949 Lj0g3v0314959 Lj0g3v0315019 Lj0g3v0315039 Lj0g3v0315209 Lj0g3v0315279
Lj0g3v0315289 Lj0g3v0315309 Lj0g3v0315319 Lj0g3v0315349 Lj0g3v0315359 Lj0g3v0315369 Lj0g3v0315409 Lj0g3v0315419 Lj0g3v0315429 Lj0g3v0315469 Lj0g3v0315579 Lj0g3v0315929 Lj0g3v0315989 Lj0g3v0316109 Lj0g3v0316119 Lj0g3v0316129 Lj0g3v0316139 Lj0g3v0316149 Lj0g3v0316219 Lj0g3v0316269 Lj0g3v0316279 Lj0g3v0316299 Lj0g3v0316319 Lj0g3v0316439 Lj0g3v0316449
Lj0g3v0316549 Lj0g3v0316759 Lj0g3v0316769 Lj0g3v0316789 Lj0g3v0316799 Lj0g3v0316849 Lj0g3v0316859 Lj0g3v0316909 Lj0g3v0317079 Lj0g3v0317119 Lj0g3v0317129 Lj0g3v0317149 Lj0g3v0317169 Lj0g3v0317189 Lj0g3v0317229 Lj0g3v0317309 Lj0g3v0317319 Lj0g3v0317339 Lj0g3v0317379 Lj0g3v0317389 Lj0g3v0317399 Lj0g3v0317419 Lj0g3v0317439 Lj0g3v0317489 Lj0g3v0317519
Lj0g3v0317559 Lj0g3v0317649 Lj0g3v0317689 Lj0g3v0317739 Lj0g3v0317839 Lj0g3v0317899 Lj0g3v0317909 Lj0g3v0317959 Lj0g3v0317989 Lj0g3v0317999 Lj0g3v0318009 Lj0g3v0318179 Lj0g3v0318289 Lj0g3v0318309 Lj0g3v0318349 Lj0g3v0318369 Lj0g3v0318379 Lj0g3v0318389 Lj0g3v0318519 Lj0g3v0318529 Lj0g3v0318659 Lj0g3v0318669 Lj0g3v0318809 Lj0g3v0318819 Lj0g3v0318849
Lj0g3v0318879 Lj0g3v0318899 Lj0g3v0318969 Lj0g3v0319039 Lj0g3v0319079 Lj0g3v0319119 Lj0g3v0319129 Lj0g3v0319139 Lj0g3v0319279 Lj0g3v0319379 Lj0g3v0319389 Lj0g3v0319419 Lj0g3v0319429 Lj0g3v0319459 Lj0g3v0319489 Lj0g3v0319569 Lj0g3v0319579 Lj0g3v0319619 Lj0g3v0319669 Lj0g3v0319679 Lj0g3v0319699 Lj0g3v0319709 Lj0g3v0319819 Lj0g3v0319849 Lj0g3v0320089
Lj0g3v0320099 Lj0g3v0320189 Lj0g3v0320249 Lj0g3v0320499 Lj0g3v0320599 Lj0g3v0320609 Lj0g3v0320619 Lj0g3v0320649 Lj0g3v0320689 Lj0g3v0320719 Lj0g3v0320809 Lj0g3v0320819 Lj0g3v0320949 Lj0g3v0321179 Lj0g3v0321229 Lj0g3v0321289 Lj0g3v0321319 Lj0g3v0321329 Lj0g3v0321359 Lj0g3v0321439 Lj0g3v0321509 Lj0g3v0321519 Lj0g3v0321529 Lj0g3v0321749 Lj0g3v0321819
Lj0g3v0321839 Lj0g3v0321949 Lj0g3v0321969 Lj0g3v0321999 Lj0g3v0322039 Lj0g3v0322119 Lj0g3v0322139 Lj0g3v0322159 Lj0g3v0322199 Lj0g3v0322209 Lj0g3v0322219 Lj0g3v0322239 Lj0g3v0322249 Lj0g3v0322259 Lj0g3v0322279 Lj0g3v0322379 Lj0g3v0322419 Lj0g3v0322429 Lj0g3v0322519 Lj0g3v0322539 Lj0g3v0322549 Lj0g3v0322609 Lj0g3v0322619 Lj0g3v0322729 Lj0g3v0322789
Lj0g3v0322829 Lj0g3v0322839 Lj0g3v0322849 Lj0g3v0322859 Lj0g3v0322869 Lj0g3v0322899 Lj0g3v0322939 Lj0g3v0323009 Lj0g3v0323069 Lj0g3v0323209 Lj0g3v0323229 Lj0g3v0323309 Lj0g3v0323349 Lj0g3v0323409 Lj0g3v0323559 Lj0g3v0323569 Lj0g3v0323619 Lj0g3v0323629 Lj0g3v0323719 Lj0g3v0323789 Lj0g3v0323799 Lj0g3v0323879 Lj0g3v0323909 Lj0g3v0323919 Lj0g3v0323959
Lj0g3v0323989 Lj0g3v0324039 Lj0g3v0324079 Lj0g3v0324209 Lj0g3v0324259 Lj0g3v0324289 Lj0g3v0324369 Lj0g3v0324379 Lj0g3v0324459 Lj0g3v0324529 Lj0g3v0324539 Lj0g3v0324549 Lj0g3v0324609 Lj0g3v0324619 Lj0g3v0324699 Lj0g3v0324719 Lj0g3v0324729 Lj0g3v0324749 Lj0g3v0324769 Lj0g3v0324799 Lj0g3v0324809 Lj0g3v0324859 Lj0g3v0324919 Lj0g3v0324949 Lj0g3v0325089
Lj0g3v0325109 Lj0g3v0325149 Lj0g3v0325159 Lj0g3v0325179 Lj0g3v0325199 Lj0g3v0325249 Lj0g3v0325259 Lj0g3v0325369 Lj0g3v0325399 Lj0g3v0325439 Lj0g3v0325569 Lj0g3v0325609 Lj0g3v0325619 Lj0g3v0325639 Lj0g3v0325689 Lj0g3v0325759 Lj0g3v0325769 Lj0g3v0325779 Lj0g3v0325809 Lj0g3v0325839 Lj0g3v0325869 Lj0g3v0325879 Lj0g3v0325899 Lj0g3v0325939 Lj0g3v0325959
Lj0g3v0326039 Lj0g3v0326079 Lj0g3v0326089 Lj0g3v0326129 Lj0g3v0326139 Lj0g3v0326209 Lj0g3v0326219 Lj0g3v0326269 Lj0g3v0326289 Lj0g3v0326469 Lj0g3v0326519 Lj0g3v0326529 Lj0g3v0326559 Lj0g3v0326839 Lj0g3v0326859 Lj0g3v0326969 Lj0g3v0327009 Lj0g3v0327019 Lj0g3v0327149 Lj0g3v0327159 Lj0g3v0327219 Lj0g3v0327329 Lj0g3v0327369 Lj0g3v0327399 Lj0g3v0327409
Lj0g3v0327419 Lj0g3v0327449 Lj0g3v0327469 Lj0g3v0327499 Lj0g3v0327519 Lj0g3v0327529 Lj0g3v0327549 Lj0g3v0327599 Lj0g3v0327629 Lj0g3v0327689 Lj0g3v0327699 Lj0g3v0327779 Lj0g3v0327789 Lj0g3v0327899 Lj0g3v0327909 Lj0g3v0327929 Lj0g3v0328039 Lj0g3v0328049 Lj0g3v0328079 Lj0g3v0328099 Lj0g3v0328139 Lj0g3v0328149 Lj0g3v0328269 Lj0g3v0328289 Lj0g3v0328349
Lj0g3v0328419 Lj0g3v0328459 Lj0g3v0328499 Lj0g3v0328579 Lj0g3v0328609 Lj0g3v0328619 Lj0g3v0328679 Lj0g3v0328709 Lj0g3v0328769 Lj0g3v0328799 Lj0g3v0328829 Lj0g3v0328839 Lj0g3v0328849 Lj0g3v0328859 Lj0g3v0328869 Lj0g3v0328889 Lj0g3v0328919 Lj0g3v0328929 Lj0g3v0328989 Lj0g3v0328999 Lj0g3v0329009 Lj0g3v0329019 Lj0g3v0329039 Lj0g3v0329069 Lj0g3v0329149
Lj0g3v0329219 Lj0g3v0329249 Lj0g3v0329259 Lj0g3v0329419 Lj0g3v0329429 Lj0g3v0329449 Lj0g3v0329489 Lj0g3v0329499 Lj0g3v0329509 Lj0g3v0329589 Lj0g3v0329709 Lj0g3v0329749 Lj0g3v0329789 Lj0g3v0329809 Lj0g3v0329859 Lj0g3v0329869 Lj0g3v0329879 Lj0g3v0329939 Lj0g3v0329949 Lj0g3v0329979 Lj0g3v0329989 Lj0g3v0330009 Lj0g3v0330059 Lj0g3v0330069 Lj0g3v0330199
Lj0g3v0330279 Lj0g3v0330309 Lj0g3v0330319 Lj0g3v0330369 Lj0g3v0330379 Lj0g3v0330389 Lj0g3v0330409 Lj0g3v0330419 Lj0g3v0330449 Lj0g3v0330519 Lj0g3v0330769 Lj0g3v0330779 Lj0g3v0330819 Lj0g3v0330849 Lj0g3v0330909 Lj0g3v0330919 Lj0g3v0330939 Lj0g3v0330959 Lj0g3v0331049 Lj0g3v0331109 Lj0g3v0331159 Lj0g3v0331249 Lj0g3v0331289 Lj0g3v0331299 Lj0g3v0331309
Lj0g3v0331379 Lj0g3v0331399 Lj0g3v0331419 Lj0g3v0331469 Lj0g3v0331509 Lj0g3v0331589 Lj0g3v0331729 Lj0g3v0331909 Lj0g3v0332019 Lj0g3v0332039 Lj0g3v0332109 Lj0g3v0332129 Lj0g3v0332169 Lj0g3v0332199 Lj0g3v0332209 Lj0g3v0332289 Lj0g3v0332299 Lj0g3v0332309 Lj0g3v0332339 Lj0g3v0332349 Lj0g3v0332359 Lj0g3v0332369 Lj0g3v0332439 Lj0g3v0332449 Lj0g3v0332599
Lj0g3v0332609 Lj0g3v0332629 Lj0g3v0332669 Lj0g3v0332689 Lj0g3v0332699 Lj0g3v0332709 Lj0g3v0332719 Lj0g3v0332849 Lj0g3v0332879 Lj0g3v0332899 Lj0g3v0332939 Lj0g3v0332949 Lj0g3v0332959 Lj0g3v0332969 Lj0g3v0333019 Lj0g3v0333069 Lj0g3v0333099 Lj0g3v0333109 Lj0g3v0333129 Lj0g3v0333319 Lj0g3v0333459 Lj0g3v0333519 Lj0g3v0333529 Lj0g3v0333579 Lj0g3v0333689
Lj0g3v0333759 Lj0g3v0333769 Lj0g3v0333809 Lj0g3v0333829 Lj0g3v0333849 Lj0g3v0333859 Lj0g3v0333879 Lj0g3v0333919 Lj0g3v0333939 Lj0g3v0334009 Lj0g3v0334059 Lj0g3v0334079 Lj0g3v0334159 Lj0g3v0334199 Lj0g3v0334219 Lj0g3v0334279 Lj0g3v0334309 Lj0g3v0334329 Lj0g3v0334369 Lj0g3v0334499 Lj0g3v0334519 Lj0g3v0334549 Lj0g3v0334569 Lj0g3v0334579 Lj0g3v0334589
Lj0g3v0334649 Lj0g3v0334659 Lj0g3v0334709 Lj0g3v0334759 Lj0g3v0334829 Lj0g3v0334859 Lj0g3v0334929 Lj0g3v0335009 Lj0g3v0335119 Lj0g3v0335159 Lj0g3v0335179 Lj0g3v0335189 Lj0g3v0335309 Lj0g3v0335319 Lj0g3v0335369 Lj0g3v0335379 Lj0g3v0335419 Lj0g3v0335469 Lj0g3v0335569 Lj0g3v0335579 Lj0g3v0335589 Lj0g3v0335699 Lj0g3v0335709 Lj0g3v0335729 Lj0g3v0335759
Lj0g3v0335789 Lj0g3v0335799 Lj0g3v0335909 Lj0g3v0335919 Lj0g3v0335969 Lj0g3v0336029 Lj0g3v0336039 Lj0g3v0336089 Lj0g3v0336149 Lj0g3v0336209 Lj0g3v0336219 Lj0g3v0336399 Lj0g3v0336419 Lj0g3v0336429 Lj0g3v0336439 Lj0g3v0336529 Lj0g3v0336629 Lj0g3v0336749 Lj0g3v0336779 Lj0g3v0336839 Lj0g3v0336879 Lj0g3v0336949 Lj0g3v0337079 Lj0g3v0337139 Lj0g3v0337149
Lj0g3v0337239 Lj0g3v0337269 Lj0g3v0337289 Lj0g3v0337349 Lj0g3v0337459 Lj0g3v0337469 Lj0g3v0337519 Lj0g3v0337529 Lj0g3v0337619 Lj0g3v0337699 Lj0g3v0337779 Lj0g3v0337819 Lj0g3v0337829 Lj0g3v0337879 Lj0g3v0337939 Lj0g3v0337949 Lj0g3v0337969 Lj0g3v0337979 Lj0g3v0338039 Lj0g3v0338049 Lj0g3v0338169 Lj0g3v0338209 Lj0g3v0338359 Lj0g3v0338379 Lj0g3v0338429
Lj0g3v0338439 Lj0g3v0338509 Lj0g3v0338629 Lj0g3v0338649 Lj0g3v0338889 Lj0g3v0338909 Lj0g3v0338929 Lj0g3v0338939 Lj0g3v0338989 Lj0g3v0338999 Lj0g3v0339029 Lj0g3v0339039 Lj0g3v0339049 Lj0g3v0339059 Lj0g3v0339159 Lj0g3v0339179 Lj0g3v0339239 Lj0g3v0339349 Lj0g3v0339549 Lj0g3v0339599 Lj0g3v0339619 Lj0g3v0339659 Lj0g3v0339699 Lj0g3v0339799 Lj0g3v0339809
Lj0g3v0339869 Lj0g3v0339889 Lj0g3v0339899 Lj0g3v0339949 Lj0g3v0339969 Lj0g3v0339989 Lj0g3v0340069 Lj0g3v0340109 Lj0g3v0340199 Lj0g3v0340219 Lj0g3v0340229 Lj0g3v0340339 Lj0g3v0340349 Lj0g3v0340399 Lj0g3v0340499 Lj0g3v0340529 Lj0g3v0340619 Lj0g3v0340829 Lj0g3v0340899 Lj0g3v0340959 Lj0g3v0340989 Lj0g3v0340999 Lj0g3v0341049 Lj0g3v0341079 Lj0g3v0341109
Lj0g3v0341119 Lj0g3v0341199 Lj0g3v0341259 Lj0g3v0341359 Lj0g3v0341389 Lj0g3v0341399 Lj0g3v0341429 Lj0g3v0341439 Lj0g3v0341469 Lj0g3v0341479 Lj0g3v0341529 Lj0g3v0341569 Lj0g3v0341579 Lj0g3v0341589 Lj0g3v0341599 Lj0g3v0341619 Lj0g3v0341679 Lj0g3v0341699 Lj0g3v0341879 Lj0g3v0341899 Lj0g3v0342039 Lj0g3v0342059 Lj0g3v0342139 Lj0g3v0342159 Lj0g3v0342199
Lj0g3v0342209 Lj0g3v0342229 Lj0g3v0342239 Lj0g3v0342259 Lj0g3v0342289 Lj0g3v0342399 Lj0g3v0342519 Lj0g3v0342709 Lj0g3v0342719 Lj0g3v0342979 Lj0g3v0342999 Lj0g3v0343009 Lj0g3v0343029 Lj0g3v0343179 Lj0g3v0343189 Lj0g3v0343259 Lj0g3v0343279 Lj0g3v0343289 Lj0g3v0343359 Lj0g3v0343379 Lj0g3v0343439 Lj0g3v0343459 Lj0g3v0343469 Lj0g3v0343479 Lj0g3v0343489
Lj0g3v0343659 Lj0g3v0343929 Lj0g3v0344009 Lj0g3v0344069 Lj0g3v0344189 Lj0g3v0344219 Lj0g3v0344229 Lj0g3v0344289 Lj0g3v0344299 Lj0g3v0344319 Lj0g3v0344339 Lj0g3v0344379 Lj0g3v0344419 Lj0g3v0344429 Lj0g3v0344619 Lj0g3v0344639 Lj0g3v0344689 Lj0g3v0344799 Lj0g3v0344939 Lj0g3v0344949 Lj0g3v0344999 Lj0g3v0345009 Lj0g3v0345049 Lj0g3v0345089 Lj0g3v0345169
Lj0g3v0345179 Lj0g3v0345249 Lj0g3v0345279 Lj0g3v0345289 Lj0g3v0345339.3 Lj0g3v0345349 Lj0g3v0345389 Lj0g3v0345399 Lj0g3v0345439 Lj0g3v0345499 Lj0g3v0345509 Lj0g3v0345619 Lj0g3v0345669 Lj0g3v0345689 Lj0g3v0345809 Lj0g3v0345909 Lj0g3v0345939 Lj0g3v0346029 Lj0g3v0346099 Lj0g3v0346149 Lj0g3v0346169 Lj0g3v0346199 Lj0g3v0346239 Lj0g3v0346299 Lj0g3v0346369
Lj0g3v0346419 Lj0g3v0346439 Lj0g3v0346509 Lj0g3v0346539 Lj0g3v0346689 Lj0g3v0346709 Lj0g3v0346719 Lj0g3v0346789 Lj0g3v0346869 Lj0g3v0346919 Lj0g3v0346999 Lj0g3v0347089 Lj0g3v0347139 Lj0g3v0347199 Lj0g3v0347209 Lj0g3v0347299 Lj0g3v0347489 Lj0g3v0347499 Lj0g3v0347539 Lj0g3v0347629 Lj0g3v0347959 Lj0g3v0348039 Lj0g3v0348119 Lj0g3v0348139 Lj0g3v0348259
Lj0g3v0348279 Lj0g3v0348339 Lj0g3v0348349 Lj0g3v0348359 Lj0g3v0348459 Lj0g3v0348539 Lj0g3v0348549 Lj0g3v0348559 Lj0g3v0348679 Lj0g3v0348689 Lj0g3v0348719 Lj0g3v0348719.3 Lj0g3v0348759 Lj0g3v0348869 Lj0g3v0348889 Lj0g3v0348909 Lj0g3v0348969 Lj0g3v0349069 Lj0g3v0349079 Lj0g3v0349109 Lj0g3v0349169 Lj0g3v0349209 Lj0g3v0349249 Lj0g3v0349299 Lj0g3v0349329
Lj0g3v0349359 Lj0g3v0349369 Lj0g3v0349459 Lj0g3v0349469 Lj0g3v0349559 Lj0g3v0349569 Lj0g3v0349589 Lj0g3v0349619 Lj0g3v0349639 Lj0g3v0349719 Lj0g3v0349829 Lj0g3v0349869 Lj0g3v0349879 Lj0g3v0349929 Lj0g3v0349969 Lj0g3v0350039 Lj0g3v0350049 Lj0g3v0350079 Lj0g3v0350129 Lj0g3v0350169 Lj0g3v0350359 Lj0g3v0350389 Lj0g3v0350449 Lj0g3v0350459 Lj0g3v0350469
Lj0g3v0350519 Lj0g3v0350539 Lj0g3v0350549 Lj0g3v0350569 Lj0g3v0350599 Lj0g3v0350619 Lj0g3v0350719 Lj0g3v0350729 Lj0g3v0350759 Lj0g3v0350779 Lj0g3v0350799 Lj0g3v0350809 Lj0g3v0350849 Lj0g3v0350869 Lj0g3v0350879 Lj0g3v0350949 Lj0g3v0350959 Lj0g3v0351039 Lj0g3v0351069 Lj0g3v0351079 Lj0g3v0351109 Lj0g3v0351149 Lj0g3v0351159 Lj0g3v0351269 Lj0g3v0351279
Lj0g3v0351329 Lj0g3v0351439 Lj0g3v0351469 Lj0g3v0351509 Lj0g3v0351529 Lj0g3v0351609.2 Lj0g3v0351659 Lj0g3v0351739 Lj0g3v0351769 Lj0g3v0351809 Lj0g3v0351829 Lj0g3v0351859 Lj0g3v0351949 Lj0g3v0351959 Lj0g3v0351969 Lj0g3v0351999 Lj0g3v0352009 Lj0g3v0352019 Lj0g3v0352069 Lj0g3v0352089 Lj0g3v0352099 Lj0g3v0352119 Lj0g3v0352149 Lj0g3v0352159 Lj0g3v0352269
Lj0g3v0352369 Lj0g3v0352409 Lj0g3v0352429 Lj0g3v0352469 Lj0g3v0352559 Lj0g3v0352619 Lj0g3v0352659 Lj0g3v0352669 Lj0g3v0352679 Lj0g3v0352759 Lj0g3v0352769 Lj0g3v0352849 Lj0g3v0352859 Lj0g3v0352869 Lj0g3v0352989 Lj0g3v0352999 Lj0g3v0353009 Lj0g3v0353039 Lj0g3v0353049 Lj0g3v0353059 Lj0g3v0353219 Lj0g3v0353249 Lj0g3v0353259 Lj0g3v0353539 Lj0g3v0353809
Lj0g3v0353829 Lj0g3v0353909 Lj0g3v0353979 Lj0g3v0353999 Lj0g3v0354039 Lj0g3v0354079 Lj0g3v0354139 Lj0g3v0354159 Lj0g3v0354239 Lj0g3v0354259 Lj0g3v0354269 Lj0g3v0354279 Lj0g3v0354379 Lj0g3v0354419 Lj0g3v0354469 Lj0g3v0354499 Lj0g3v0354539 Lj0g3v0354629 Lj0g3v0354649 Lj0g3v0354739 Lj0g3v0354769 Lj0g3v0354879 Lj0g3v0354919 Lj0g3v0354979 Lj0g3v0355049
Lj0g3v0355079 Lj0g3v0355169 Lj0g3v0355179 Lj0g3v0355239 Lj0g3v0355349 Lj0g3v0355359 Lj0g3v0355479 Lj0g3v0355499 Lj0g3v0355519 Lj0g3v0355529 Lj0g3v0355609 Lj0g3v0355629 Lj0g3v0355679 Lj0g3v0355699 Lj0g3v0355759 Lj0g3v0355779 Lj0g3v0355789 Lj0g3v0355839 Lj0g3v0355869 Lj0g3v0355889 Lj0g3v0355899 Lj0g3v0355939 Lj0g3v0356109 Lj0g3v0356219 Lj0g3v0356229
Lj0g3v0356259 Lj0g3v0356429 Lj0g3v0356459 Lj0g3v0356479 Lj0g3v0356489 Lj0g3v0356509 Lj0g3v0356569 Lj0g3v0356579 Lj0g3v0356589 Lj0g3v0356599 Lj0g3v0356759 Lj0g3v0356769 Lj0g3v0356789 Lj0g3v0356809 Lj0g3v0356839 Lj0g3v0356849 Lj0g3v0356859 Lj0g3v0356869 Lj0g3v0356879 Lj0g3v0356999 Lj0g3v0357009 Lj0g3v0357049 Lj0g3v0357149 Lj0g3v0357179 Lj0g3v0357219
Lj0g3v0357359 Lj0g3v0357369 Lj0g3v0357379 Lj0g3v0357389 Lj0g3v0357419 Lj0g3v0357459 Lj0g3v0357499 Lj0g3v0357509 Lj0g3v0357529 Lj0g3v0357719 Lj0g3v0357789 Lj0g3v0357829 Lj0g3v0357839 Lj0g3v0357849 Lj0g3v0357879 Lj0g3v0358039 Lj0g3v0358099 Lj0g3v0358159 Lj0g3v0358399 Lj0g3v0358449 Lj0g3v0358519 Lj0g3v0358559 Lj0g3v0358619 Lj0g3v0358649 Lj0g3v0358739
Lj0g3v0358749 Lj0g3v0358759 Lj0g3v0358819 Lj0g3v0358899 Lj0g3v0358959 Lj0g3v0359019 Lj0g3v0359059 Lj0g3v0359189 Lj0g3v0359209 Lj0g3v0359249 Lj0g3v0359299 Lj0g3v0359399 Lj0g3v0359469 Lj0g3v0359529 Lj0g3v0359559 Lj0g3v0359569 Lj0g3v0359679 Lj0g3v0359689 Lj0g3v0359739 Lj0g3v0359749 Lj0g3v0359839 Lj0g3v0359899 Lj0g3v0359929 Lj0g3v0359969 Lj0g3v0359979
Lj0g3v0359999 Lj0g3v0360019 Lj0g3v0360039 Lj0g3v0360049 Lj0g3v0360059 Lj0g3v0360079 Lj0g3v0360109 Lj0g3v0360119 Lj0g3v0360129 Lj0g3v0360279 Lj0g3v0360309 Lj0g3v0360389 Lj0g3v0360459 Lj0g3v0360469 Lj0g3v0360519 Lj0g3v0360539 Lj0g3v0360559 Lj0g3v0360599 Lj0g3v0360629 Lj0g3v0360709 Lj0g3v0360749 Lj0g3v0360859 Lj0g3v0360889 Lj0g3v0360899 Lj0g3v0360969
Lj0g3v0361019 Lj0g3v0361089 Lj0g3v0361119 Lj0g3v0361149 Lj0g3v0361229 Lj0g3v0361299 Lj0g3v0361309 Lj0g3v0361319 Lj0g3v0361369 Lj0g3v0361389 Lj0g3v0361509 Lj0g3v0361529 Lj0g3v0361539 Lj0g3v0361559 Lj0g3v0361639 Lj0g3v0361669 Lj0g3v0361679 Lj0g3v0361689 Lj0g3v0361739 Lj0g3v0361769 Lj0g3v0361849 Lj0g3v0361869 Lj0g3v0361889 Lj0g3v0361919 Lj0g3v0361929
Lj0g3v0361959 Lj0g3v0361969 Lj0g3v0362049 Lj0g3v0362059 Lj0g3v0362089 Lj0g3v0362099 Lj0g3v0362109 Lj0g3v0362169 Lj0g3v0362209 Lj0g3v0362239 Lj0g3v0362249 Lj0g3v0362259 Lj0g3v0362289 Lj0g3v0362359 Lj0g3v0362369 Lj0g3v0362429 Lj0g3v0362439 Lj0g3v0362449 Lj0g3v0362469 Lj0g3v0362489 Lj0g3v0362539 Lj0g3v0362569 Lj0g3v0362599 Lj0g3v0362699 Lj0g3v0362709
Lj0g3v0362749 Lj0g3v0362779 Lj0g3v0362849 Lj0g3v0362859 Lj0g3v0362869 Lj0g3v0363079 Lj0g3v0363099 Lj0g3v0363169 Lj0g3v0363229 Lj0g3v0363259 Lj0g3v0363329 Lj0g3v0363399 Lj0g3v0363439 Lj0g3v0363449 Lj0g3v0363559 Lj0g3v0364029 Lj0g3v0364039 Lj0g3v0364129 Lj0g3v0364149 Lj0g3v0364189 Lj0g3v0364279 Lj0g3v0364329 Lj0g3v0364339 Lj0g3v0364369 Lj0g3v0364399
Lj1g3v0101550 Lj1g3v0129470 Lj1g3v0129480 Lj1g3v0129510 Lj1g3v0129530 Lj1g3v0129780 Lj1g3v0129790 Lj1g3v0234290 Lj1g3v0234330 Lj1g3v0261650 Lj1g3v0268850 Lj1g3v0271590 Lj1g3v0410130 Lj1g3v0410140 Lj1g3v0414750 Lj1g3v0415230 Lj1g3v0415310 Lj1g3v0453350 Lj1g3v0809660 Lj1g3v0809670 Lj1g3v0913110 Lj1g3v0984440 Lj1g3v1222390 Lj1g3v1275940 Lj1g3v1290370
Lj1g3v1316900 Lj1g3v1316930 Lj1g3v1316940 Lj1g3v1319360 Lj1g3v1330390 Lj1g3v1388090 Lj1g3v1421330 Lj1g3v1562490 Lj1g3v1650100 Lj1g3v1686650 Lj1g3v1732390 Lj1g3v1732420 Lj1g3v1756730 Lj1g3v1767910 Lj1g3v1781110 Lj1g3v1785920 Lj1g3v1798460 Lj1g3v1798550 Lj1g3v1809910 Lj1g3v1858450 Lj1g3v2036560 Lj1g3v2063260 Lj1g3v2069900 Lj1g3v2153450 Lj1g3v2156580
Lj1g3v2195290 Lj1g3v2268460 Lj1g3v2300730 Lj1g3v2301860 Lj1g3v2301870 Lj1g3v2313180 Lj1g3v2315390 Lj1g3v2373650 Lj1g3v2536110 Lj1g3v2584530 Lj1g3v2774510 Lj1g3v2776620 Lj1g3v2807710 Lj1g3v2896220 Lj1g3v2952280 Lj1g3v2977050 Lj1g3v2979160 Lj1g3v2982400 Lj1g3v3053740 Lj1g3v3102620 Lj1g3v3137870 Lj1g3v3138980 Lj1g3v3182310 Lj1g3v3244520 Lj1g3v3329210
Lj1g3v3381340 Lj1g3v3384650 Lj1g3v3407660 Lj1g3v3438910 Lj1g3v3560250 Lj1g3v3631660 Lj1g3v3716400 Lj1g3v3716450 Lj1g3v3716470 Lj1g3v3902790 Lj1g3v3932460 Lj1g3v3975180 Lj1g3v3991520 Lj1g3v4037140 Lj1g3v4079420 Lj1g3v4093450 Lj1g3v4093460 Lj1g3v4106880 Lj1g3v4139540 Lj1g3v4141650 Lj1g3v4154950 Lj1g3v4275500 Lj1g3v4434270 Lj1g3v4446640 Lj1g3v4515410
Lj1g3v4515670 Lj1g3v4515930 Lj1g3v4516290 Lj1g3v4528380 Lj1g3v4579290 Lj1g3v4579300 Lj1g3v4579320 Lj1g3v4616550 Lj1g3v4741440 Lj1g3v4753350 Lj1g3v4819990 Lj1g3v4898000 Lj1g3v4916300 Lj1g3v4916310 Lj1g3v4931570 Lj1g3v4996210 Lj1g3v4998360 Lj1g3v5021230 Lj1g3v5034900 Lj1g3v5034950 Lj1g3v5060430 Lj2g3v0025870 Lj2g3v0027990 Lj2g3v0039180 Lj2g3v0061670
Lj2g3v0077540 Lj2g3v0126240 Lj2g3v0343910 Lj2g3v0344990 Lj2g3v0345020 Lj2g3v0533580 Lj2g3v0621660 Lj2g3v0635680 Lj2g3v0636140 Lj2g3v0636850 Lj2g3v0661580 Lj2g3v0727510 Lj2g3v0777260 Lj2g3v0856580 Lj2g3v0856650 Lj2g3v0907520 Lj2g3v0922620 Lj2g3v0945270 Lj2g3v1012930 Lj2g3v1014400 Lj2g3v1022660 Lj2g3v1022860 Lj2g3v1068730 Lj2g3v1069340 Lj2g3v1155540
Lj2g3v1193050 Lj2g3v1195250 Lj2g3v1196400 Lj2g3v1228810 Lj2g3v1242260 Lj2g3v1267230 Lj2g3v1296270 Lj2g3v1326390 Lj2g3v1326410 Lj2g3v1338880 Lj2g3v1338960 Lj2g3v1364800 Lj2g3v1389340 Lj2g3v1414970 Lj2g3v1415010 Lj2g3v1415090 Lj2g3v1509500 Lj2g3v1509510 Lj2g3v1536360 Lj2g3v1548430 Lj2g3v1549500 Lj2g3v1549690 Lj2g3v1576460 Lj2g3v1623170 Lj2g3v1645510
Lj2g3v1705390 Lj2g3v1734710 Lj2g3v1734850 Lj2g3v1968260 Lj2g3v1968400 Lj2g3v1968410 Lj2g3v1979620 Lj2g3v1979630 Lj2g3v1985160 Lj2g3v1985170 Lj2g3v1985240 Lj2g3v1985260 Lj2g3v1989050 Lj2g3v2001930 Lj2g3v2002350 Lj2g3v2002860 Lj2g3v2017650 Lj2g3v2089560 Lj2g3v2101920 Lj2g3v2101930 Lj2g3v2125360 Lj2g3v2125370 Lj2g3v2125400 Lj2g3v2125420 Lj2g3v2125660
Lj2g3v2125670 Lj2g3v2149640 Lj2g3v2183310 Lj2g3v2196590 Lj2g3v2475530 Lj2g3v2536470 Lj2g3v2538590 Lj2g3v2558970 Lj2g3v2646180 Lj2g3v2688000 Lj2g3v2759020 Lj2g3v2794440 Lj2g3v2878340 Lj2g3v2889790 Lj2g3v2985920 Lj2g3v3018630 Lj2g3v3022930 Lj2g3v3034050 Lj2g3v3105910 Lj2g3v3105950 Lj2g3v3105980 Lj2g3v3106150 Lj2g3v3109780 Lj2g3v3149220 Lj2g3v3151920
Lj2g3v3164060 Lj2g3v3337520 Lj2g3v3339010 Lj2g3v3341890 Lj3g3v0139620 Lj3g3v0140690 Lj3g3v0274640 Lj3g3v0275840 Lj3g3v0323160 Lj3g3v0338960 Lj3g3v0339250 Lj3g3v0349310 Lj3g3v0397070 Lj3g3v0424130 Lj3g3v0428340 Lj3g3v0428760 Lj3g3v0462040 Lj3g3v0462310 Lj3g3v0509780 Lj3g3v0515110 Lj3g3v0642530 Lj3g3v0681380 Lj3g3v0730080 Lj3g3v0741510 Lj3g3v0883710
Lj3g3v0951110 Lj3g3v0965920 Lj3g3v1011040 Lj3g3v1014360 Lj3g3v1015390 Lj3g3v1059090 Lj3g3v1101770 Lj3g3v1101830 Lj3g3v1101840 Lj3g3v1113120 Lj3g3v1113130 Lj3g3v1113640 Lj3g3v1113650 Lj3g3v1295890 Lj3g3v1338000 Lj3g3v1378370 Lj3g3v1427070 Lj3g3v1427080 Lj3g3v1541380 Lj3g3v1541410 Lj3g3v1706700 Lj3g3v1800460 Lj3g3v1855440 Lj3g3v1855550 Lj3g3v1953380
Lj3g3v1953400 Lj3g3v2038720 Lj3g3v2188200 Lj3g3v2236930 Lj3g3v2310050 Lj3g3v2315530 Lj3g3v2340930 Lj3g3v2340960 Lj3g3v2385380 Lj3g3v2388660 Lj3g3v2437610 Lj3g3v2443230 Lj3g3v2443270 Lj3g3v2520120 Lj3g3v2576190 Lj3g3v2576410 Lj3g3v2666510 Lj3g3v2691880 Lj3g3v2723680 Lj3g3v2735050 Lj3g3v2769370 Lj3g3v2838670 Lj3g3v2873640 Lj3g3v2873650 Lj3g3v2888350
Lj3g3v2888400 Lj3g3v2949670 Lj3g3v2995690 Lj3g3v2995700 Lj3g3v3030000 Lj3g3v3056660 Lj3g3v3056670 Lj3g3v3085950 Lj3g3v3117640 Lj3g3v3119800 Lj3g3v3165170 Lj3g3v3189710 Lj3g3v3214340 Lj3g3v3243160 Lj3g3v3338120 Lj3g3v3338210 Lj3g3v3374620 Lj3g3v3374680 Lj3g3v3440320 Lj3g3v3475590 Lj3g3v3553960 Lj3g3v3557030 Lj3g3v3557060 Lj3g3v3627880 Lj3g3v3628910
Lj3g3v3640300 Lj3g3v3752240 Lj4g3v0072250 Lj4g3v0072300 Lj4g3v0072330 Lj4g3v0073710 Lj4g3v0095240 Lj4g3v0120340 Lj4g3v0165050 Lj4g3v0166130 Lj4g3v0177490 Lj4g3v0244060 Lj4g3v0341240 Lj4g3v0343320 Lj4g3v0353400 Lj4g3v0353420 Lj4g3v0451080 Lj4g3v0473090 Lj4g3v0473640 Lj4g3v0484040 Lj4g3v0484060 Lj4g3v0484070 Lj4g3v0620360 Lj4g3v0643960 Lj4g3v0643980
Lj4g3v0654380 Lj4g3v0654390 Lj4g3v0654410 Lj4g3v0668400 Lj4g3v0684000 Lj4g3v0686520 Lj4g3v0706600 Lj4g3v0708640 Lj4g3v0793260 Lj4g3v0959990 Lj4g3v1037470 Lj4g3v1089440 Lj4g3v1089450 Lj4g3v1152990 Lj4g3v1153010 Lj4g3v1200890 Lj4g3v1273610 Lj4g3v1287400 Lj4g3v1288490 Lj4g3v1290590 Lj4g3v1345730 Lj4g3v1388330 Lj4g3v1440750 Lj4g3v1440800 Lj4g3v1474100
Lj4g3v1536220 Lj4g3v1559460 Lj4g3v1583840 Lj4g3v1725040 Lj4g3v1801290 Lj4g3v1802450 Lj4g3v1843640 Lj4g3v1845690 Lj4g3v1876870 Lj4g3v1880720 Lj4g3v1881820 Lj4g3v1881840 Lj4g3v1894270 Lj4g3v1894280 Lj4g3v1896260 Lj4g3v1932040 Lj4g3v1932050 Lj4g3v1932090 Lj4g3v1932110 Lj4g3v1947720 Lj4g3v1969850 Lj4g3v1989860 Lj4g3v2016150 Lj4g3v2018290 Lj4g3v2079370
Lj4g3v2120430 Lj4g3v2139620 Lj4g3v2140200 Lj4g3v2179310 Lj4g3v2263940 Lj4g3v2266290 Lj4g3v2267710 Lj4g3v2295560 Lj4g3v2374850 Lj4g3v2401040 Lj4g3v2412610 Lj4g3v2412620 Lj4g3v2434830 Lj4g3v2434860 Lj4g3v2576070 Lj4g3v2580370 Lj4g3v2604280 Lj4g3v2618210 Lj4g3v2629900 Lj4g3v2690710 Lj4g3v2691870 Lj4g3v2704750 Lj4g3v2754220 Lj4g3v2775540 Lj4g3v2825570
Lj4g3v2951240 Lj4g3v2973670 Lj4g3v2976880 Lj4g3v3031680 Lj4g3v3099300 Lj4g3v3112890 Lj4g3v3114290 Lj5g3v0085120 Lj5g3v0279280 Lj5g3v0279290 Lj5g3v0309100 Lj5g3v0309110 Lj5g3v0335560 Lj5g3v0402730 Lj5g3v0483820 Lj5g3v0528970 Lj5g3v0552230 Lj5g3v0552250 Lj5g3v0626740 Lj5g3v0659820 Lj5g3v0712220 Lj5g3v0724630 Lj5g3v0816340 Lj5g3v0817630 Lj5g3v1001980
Lj5g3v1014650 Lj5g3v1047150 Lj5g3v1135070 Lj5g3v1236760 Lj5g3v1341920 Lj5g3v1341940 Lj5g3v1360470 Lj5g3v1415320 Lj5g3v1415330 Lj5g3v1426480 Lj5g3v1452280 Lj5g3v1497860 Lj5g3v1513550 Lj5g3v1513560 Lj5g3v1597270 Lj5g3v1605530 Lj5g3v1605540 Lj5g3v1669330 Lj5g3v1811440 Lj5g3v1811580 Lj5g3v1816250 Lj5g3v1853010 Lj5g3v1853200 Lj5g3v1889450 Lj5g3v1954060
Lj5g3v1958030 Lj5g3v1974400 Lj5g3v1999000 Lj5g3v2012400 Lj5g3v2013650 Lj5g3v2028390 Lj5g3v2044980 Lj5g3v2045230 Lj5g3v2058560 Lj5g3v2179600 Lj5g3v2183630 Lj5g3v2239750 Lj5g3v2241010 Lj5g3v2291470 Lj5g3v2291480 Lj6g3v0291930 Lj6g3v0352710 Lj6g3v0388050 Lj6g3v0388070 Lj6g3v0389080 Lj6g3v0392190 Lj6g3v0485180 Lj6g3v0528290 Lj6g3v0528300 Lj6g3v0597010
Lj6g3v0802310 Lj6g3v0919960 Lj6g3v0925620 Lj6g3v0932370 Lj6g3v0962610 Lj6g3v1077210 Lj6g3v1078210 Lj6g3v1078260 Lj6g3v1126290 Lj6g3v1177230 Lj6g3v1177240 Lj6g3v1187510 Lj6g3v1201190 Lj6g3v1318690 Lj6g3v1329820 Lj6g3v1333090 Lj6g3v1421120 Lj6g3v1445630 Lj6g3v1451880 Lj6g3v1654310 Lj6g3v1692560 Lj6g3v1693300 Lj6g3v1693350 Lj6g3v1693380 Lj6g3v1693740
Lj6g3v1705060 Lj6g3v1776660 Lj6g3v1878790 Lj6g3v1878800 Lj6g3v1881430 Lj6g3v1901370 Lj6g3v1918270 Lj6g3v1970220 Lj6g3v1984340 Lj6g3v1995820 Lj6g3v2006040 Lj6g3v2007040 Lj6g3v2080300 Lj6g3v2134260 Lj6g3v2134270 Lj6g3v2145410 Lj6g3v2145450 Lj6g3v2193510 Lj6g3v2193530 Lj6g3v2272110 Lj6g3v2274680 Lj6g3v2274820 Ljchlorog3v0000190 Ljchlorog3v0000200 Ljchlorog3v0000590
Ljchlorog3v0000600 Ljchlorog3v0000610 Ljchlorog3v0010760 Ljchlorog3v0010840 Ljchlorog3v0010920 Ljchlorog3v0016170 Ljmitog3v0000660 Ljmitog3v0000800
